Organism: Humulus lupulus
Source: PlantRegMap
Method: promoter scan with the factor's binding motif, no further support

Genes with the motif in their promoter (249):
HL.SW.v1.0.G024434 HL.SW.v1.0.G011404 HL.SW.v1.0.G015444 HL.SW.v1.0.G040257 HL.SW.v1.0.G014539 HL.SW.v1.0.G015311 HL.SW.v1.0.G002747 HL.SW.v1.0.G041962 HL.SW.v1.0.G037544 HL.SW.v1.0.G015004 HL.SW.v1.0.G034608 HL.SW.v1.0.G009849 HL.SW.v1.0.G013574 HL.SW.v1.0.G046489 HL.SW.v1.0.G021104 HL.SW.v1.0.G013377 HL.SW.v1.0.G011624 HL.SW.v1.0.G026215 HL.SW.v1.0.G014182 HL.SW.v1.0.G031386 HL.SW.v1.0.G021551 HL.SW.v1.0.G003824 HL.SW.v1.0.G043032 HL.SW.v1.0.G011554 HL.SW.v1.0.G001162
HL.SW.v1.0.G042631 HL.SW.v1.0.G000079 HL.SW.v1.0.G003724 HL.SW.v1.0.G036937 HL.SW.v1.0.G023708 HL.SW.v1.0.G013350 HL.SW.v1.0.G017360 HL.SW.v1.0.G008850 HL.SW.v1.0.G015483 HL.SW.v1.0.G036799 HL.SW.v1.0.G039489 HL.SW.v1.0.G023160 HL.SW.v1.0.G021106 HL.SW.v1.0.G030418 HL.SW.v1.0.G046490 HL.SW.v1.0.G042577 HL.SW.v1.0.G028104 HL.SW.v1.0.G032979 HL.SW.v1.0.G008315 HL.SW.v1.0.G009703 HL.SW.v1.0.G011419 HL.SW.v1.0.G017498 HL.SW.v1.0.G031122 HL.SW.v1.0.G003589 HL.SW.v1.0.G012854
HL.SW.v1.0.G038172 HL.SW.v1.0.G033359 HL.SW.v1.0.G011858 HL.SW.v1.0.G037572 HL.SW.v1.0.G013670 HL.SW.v1.0.G037980 HL.SW.v1.0.G024352 HL.SW.v1.0.G046276 HL.SW.v1.0.G037781 HL.SW.v1.0.G005821 HL.SW.v1.0.G013007 HL.SW.v1.0.G031050 HL.SW.v1.0.G009400 HL.SW.v1.0.G020500 HL.SW.v1.0.G041840 HL.SW.v1.0.G006234 HL.SW.v1.0.G033760 HL.SW.v1.0.G040828 HL.SW.v1.0.G045485 HL.SW.v1.0.G010108 HL.SW.v1.0.G004851 HL.SW.v1.0.G013380 HL.SW.v1.0.G020777 HL.SW.v1.0.G014433 HL.SW.v1.0.G005618
HL.SW.v1.0.G004423 HL.SW.v1.0.G032112 HL.SW.v1.0.G017807 HL.SW.v1.0.G013259 HL.SW.v1.0.G044793 HL.SW.v1.0.G028110 HL.SW.v1.0.G004396 HL.SW.v1.0.G021105 HL.SW.v1.0.G001170 HL.SW.v1.0.G013304 HL.SW.v1.0.G018133 HL.SW.v1.0.G006568 HL.SW.v1.0.G012923 HL.SW.v1.0.G006850 HL.SW.v1.0.G007832 HL.SW.v1.0.G005059 HL.SW.v1.0.G026590 HL.SW.v1.0.G042575 HL.SW.v1.0.G031794 HL.SW.v1.0.G014390 HL.SW.v1.0.G044780 HL.SW.v1.0.G037315 HL.SW.v1.0.G008852 HL.SW.v1.0.G003135 HL.SW.v1.0.G026277
HL.SW.v1.0.G018574 HL.SW.v1.0.G046537 HL.SW.v1.0.G008610 HL.SW.v1.0.G003983 HL.SW.v1.0.G027602 HL.SW.v1.0.G015256 HL.SW.v1.0.G030266 HL.SW.v1.0.G017239 HL.SW.v1.0.G039685 HL.SW.v1.0.G043964 HL.SW.v1.0.G008669 HL.SW.v1.0.G042054 HL.SW.v1.0.G045985 HL.SW.v1.0.G033071 HL.SW.v1.0.G021334 HL.SW.v1.0.G029562 HL.SW.v1.0.G028863 HL.SW.v1.0.G014568 HL.SW.v1.0.G021436 HL.SW.v1.0.G014853 HL.SW.v1.0.G005399 HL.SW.v1.0.G024402 HL.SW.v1.0.G011894 HL.SW.v1.0.G001071 HL.SW.v1.0.G014137
HL.SW.v1.0.G020668 HL.SW.v1.0.G046552 HL.SW.v1.0.G010288 HL.SW.v1.0.G042723 HL.SW.v1.0.G044666 HL.SW.v1.0.G021956 HL.SW.v1.0.G007663 HL.SW.v1.0.G016940 HL.SW.v1.0.G043892 HL.SW.v1.0.G041861 HL.SW.v1.0.G045108 HL.SW.v1.0.G045106 HL.SW.v1.0.G025118 HL.SW.v1.0.G043620 HL.SW.v1.0.G011511 HL.SW.v1.0.G006026 HL.SW.v1.0.G014606 HL.SW.v1.0.G004540 HL.SW.v1.0.G009897 HL.SW.v1.0.G008139 HL.SW.v1.0.G034509 HL.SW.v1.0.G032934 HL.SW.v1.0.G038415 HL.SW.v1.0.G044152 HL.SW.v1.0.G015378
HL.SW.v1.0.G008849 HL.SW.v1.0.G027188 HL.SW.v1.0.G004926 HL.SW.v1.0.G031481 HL.SW.v1.0.G043448 HL.SW.v1.0.G018097 HL.SW.v1.0.G027928 HL.SW.v1.0.G000147 HL.SW.v1.0.G028777 HL.SW.v1.0.G016538 HL.SW.v1.0.G039831 HL.SW.v1.0.G042419 HL.SW.v1.0.G002547 HL.SW.v1.0.G038614 HL.SW.v1.0.G020935 HL.SW.v1.0.G046273 HL.SW.v1.0.G004834 HL.SW.v1.0.G001801 HL.SW.v1.0.G007189 HL.SW.v1.0.G017126 HL.SW.v1.0.G019854 HL.SW.v1.0.G009206 HL.SW.v1.0.G014141 HL.SW.v1.0.G043752 HL.SW.v1.0.G041183
HL.SW.v1.0.G034104 HL.SW.v1.0.G010262 HL.SW.v1.0.G035242 HL.SW.v1.0.G003670 HL.SW.v1.0.G018596 HL.SW.v1.0.G035649 HL.SW.v1.0.G003793 HL.SW.v1.0.G019259 HL.SW.v1.0.G025236 HL.SW.v1.0.G038672 HL.SW.v1.0.G020433 HL.SW.v1.0.G034060 HL.SW.v1.0.G019785 HL.SW.v1.0.G003396 HL.SW.v1.0.G017204 HL.SW.v1.0.G021033 HL.SW.v1.0.G045761 HL.SW.v1.0.G006298 HL.SW.v1.0.G024642 HL.SW.v1.0.G009753 HL.SW.v1.0.G009803 HL.SW.v1.0.G040618 HL.SW.v1.0.G015966 HL.SW.v1.0.G010293 HL.SW.v1.0.G005794
HL.SW.v1.0.G002084 HL.SW.v1.0.G002848 HL.SW.v1.0.G040490 HL.SW.v1.0.G025062 HL.SW.v1.0.G026792 HL.SW.v1.0.G011441 HL.SW.v1.0.G014891 HL.SW.v1.0.G012636 HL.SW.v1.0.G012430 HL.SW.v1.0.G045184 HL.SW.v1.0.G039459 HL.SW.v1.0.G028910 HL.SW.v1.0.G036195 HL.SW.v1.0.G034548 HL.SW.v1.0.G024940 HL.SW.v1.0.G019576 HL.SW.v1.0.G008112 HL.SW.v1.0.G027315 HL.SW.v1.0.G013416 HL.SW.v1.0.G016886 HL.SW.v1.0.G027761 HL.SW.v1.0.G014885 HL.SW.v1.0.G024214 HL.SW.v1.0.G029699 HL.SW.v1.0.G031516
HL.SW.v1.0.G017128 HL.SW.v1.0.G024296 HL.SW.v1.0.G016741 HL.SW.v1.0.G039693 HL.SW.v1.0.G019650 HL.SW.v1.0.G040180 HL.SW.v1.0.G021941 HL.SW.v1.0.G041363 HL.SW.v1.0.G018153 HL.SW.v1.0.G000807 HL.SW.v1.0.G040285 HL.SW.v1.0.G011825 HL.SW.v1.0.G000013 HL.SW.v1.0.G046352 HL.SW.v1.0.G044613 HL.SW.v1.0.G006347 HL.SW.v1.0.G031224 HL.SW.v1.0.G029517 HL.SW.v1.0.G006786 HL.SW.v1.0.G010413 HL.SW.v1.0.G006317 HL.SW.v1.0.G041958 HL.SW.v1.0.G009814 HL.SW.v1.0.G037092

Regulon: HL.SW.v1.0.G005787 targets
